A KEGG organism pathway
Organism: Coccidioides immitis (Eukaryotes > Fungi > Ascomycetes > Eurotiomycetes)
Genes are placed on KEGG's reference pathway by orthology. The organism may not use every step.

[Interactions and regulation (reference wiring, genes placed by orthology)]
CIMG_01240 [PAN2] binds CIMG_03141 [PAN3].
CIMG_04993 [PABPC] activates CIMG_03141 [PAN3] by binding.
CIMG_04993 [PABPC] activates CIMG_06109 [CNOT7_8].

[Genes]
CIMG_00761: mRNA decapping hydrolase [K12584; EC 3.6.1.59]
CIMG_09352: exosome complex subunit Csl4 [K07573]
CIMG_02035: exosome complex exonuclease Rrp4 [K03679]
CIMG_01848: exosome complex exonuclease Rrp40 [K03681]
CIMG_05822: 3' exoribonuclease [K12586]
CIMG_00317: 3' exoribonuclease [K12587]
CIMG_05094: 3' exoribonuclease [K12589]
CIMG_04485: exosome complex endonuclease 1/ribosomal RNA processing protein [K11600]
CIMG_00807: exosome complex endonuclease 2/ribosomal RNA processing protein [K03678]
CIMG_07093: VacB and RNase II family 3'-5' exoribonuclease [K12585; EC 3.1.13.-]
CIMG_01943: exosome complex exonuclease Rrp6 [K12591; EC 3.1.13.-]
CIMG_00430: exosome complex protein LRP1 [K12592]
CIMG_04384: topoisomerase TRF4 [K03514; EC 2.7.7.19]
CIMG_09100: protein AIR1/2 [K12597]
CIMG_04158: ATP-dependent RNA helicase DOB1 [K12598; EC 5.6.2.6]
CIMG_04434: antiviral helicase SKI2 [K12599; EC 5.6.2.6]
CIMG_07689: translation repressor/antiviral protein Ski3 [K12600]
CIMG07195 (CIMG_11915): WD repeat protein [K12601]
CIMG_00602: glucose-repressible alcohol dehydrogenase transcriptional effector [K12603; EC 3.1.13.4]
CIMG_03576: Ccr4-Not transcription complex subunit [K12604]
CIMG_07977: NOT2 family protein [K12605]
CIMG_05581: CCR4-NOT transcription complex [K12580]
CIMG_01358: CCR4-NOT core complex subunit Not4 [K10643; EC 2.3.2.27]
CIMG_06109: CCR4-NOT transcription complex subunit 7 [K12581]
CIMG_07053: cell differentiation protein rcd1 [K12606]
CIMG_02622: ABC transporter [K12608]
CIMG_04880: PH domain-containing protein [K12609]
CIMG_08539: hypothetical protein [K14442; EC 5.6.2.6]
CIMG_09425: CAF1 family ribonuclease [K01148; EC 3.1.13.4]
CIMG_04993: polyadenylate-binding protein, cytoplasmic and nuclear [K13126]
CIMG_01240: PAB-dependent poly(A)-specific ribonuclease subunit PAN2 [K12571; EC 3.1.13.4]
CIMG_03141: PAB-dependent poly(A)-specific ribonuclease subunit PAN3 [K12572]
CIMG_09326: decapping enzyme Dcp2 [K12613; EC 3.6.1.62]
CIMG_02102: ATP-dependent RNA helicase DHH1 [K12614; EC 5.6.2.7]
CIMG_09369: YjeF family domain-containing protein [K12615]
CIMG_00719: topisomerase II associated protein [K12617]
CIMG_06514: exonuclease Kem1 [K12618; EC 3.1.13.-]
CIMG_03392: 5'-3' exoribonuclease 2 [K12619; EC 3.1.13.-]
CIMG_05431: small nuclear ribonucleoprotein [K12620]
CIMG_01407: small nuclear ribonucleoprotein LSM2 [K12621]
CIMG_09315: U6 small nuclear ribonucleoprotein [K12622]
CIMG_11527: small nuclear ribonucleoprotein [K12623]
CIMG_11969: U6 snRNA-associated Sm-like protein LSm5 [K12624]
CIMG_07033: U6 snRNA-associated Sm-like protein LSm6 [K12625]
CIMG_03202: U6 snRNA-associated Sm-like protein LSm7 [K12626]
CIMG_07004: small nuclear ribonucleoprotein Lsm8 [K12627]
CIMG_07322: enolase [K01689; EC 4.2.1.11]
CIMG_08879: 6-phosphofructokinase [K00850; EC 2.7.1.11]
CIMG_04436: hsp7-like protein [K04043]
CIMG06278 (CIMG_13033): hsp60-like protein [K04077; EC 5.6.1.7]

This pathway is RNA degradation - Coccidioides immitis.
KEGG pathway cim03018
Class: Genetic Information Processing > Folding, sorting and degradation
